# Nitrogen metabolism - Streptococcus pluranimalium
KEGG pathway splr00910
Organism: Streptococcus pluranimalium (Prokaryotes > Bacteria > Bacilli > Streptococcus)
The steps and any description are KEGG's general ones. This genome's genes are matched to them by orthology.
Class: Metabolism > Energy metabolism

The biological process of the nitrogen cycle is a complex interplay among different microorganisms catalyzing different reactions, where nitrogen is found in various oxidation states ranging from +5 in nitrate to -3 in ammonia. The core nitrogen cycle involves four reduction pathways and two oxidation pathways. Nitrogen fixation is the process of reducing atmospheric molecular nitrogen to ammonia, a biologically useful reduced form incorporated into amino acids and other vital compounds. The ability of fixing atmospheric nitrogen by the nitrogenase enzyme complex is present in restricted prokaryotes (diazotrophs). The other reduction pathways are assimilatory nitrate reduction and dissimilatory nitrate reduction both for conversion to ammonia, and denitrification. Denitrification is a respiration in which nitrate or nitrite is reduced as a terminal electron acceptor under low oxygen or anoxic conditions, producing gaseous nitrogen compounds (N2, NO and N2O) to the atmosphere. The two oxidation pathways are nitrification and anaerobic ammonium oxidation (anammox). Nitrification is the oxidation of ammonia (NH3) with oxygen into nitrite followed by the oxidation of nitrite into nitrate. The first step is performed by ammonia-oxidizing microorganisms (e.g., Nitrosomonas and Nitrosococcus) and the second step by nitrite-oxidizing microorganisms (e.g., Nitrobacter). Anammox is a biochemical process of oxidizing ammonium (NH4+) into dinitrogen gas (N2) using nitrite as an electron acceptor. It occurs in the anammoxosome, a membrane bound compartment inside the cytoplasm, of anammox bacteria (e.g., Planctomycetes).

## Reactions
* Carbamoyl phosphate => Carbamate. ATP + Carbamate <=> ADP + Carbamoyl phosphate (R01395, EC 2.7.2.2). Catalysed by carbamate kinase: arcC (C0J00_10360).
* Ammonia => L-Glutamine. ATP + L-Glutamate + Ammonia <=> ADP + Orthophosphate + L-Glutamine (R00253, EC 6.3.1.2). Catalysed by glutamine synthetase: glnA (C0J00_09185).
* L-Glutamate <=> Ammonia. L-Glutamate + NADP+ + H2O <=> 2-Oxoglutarate + Ammonia + NADPH + H+ (R00248, EC 1.4.1.4). Catalysed by glutamate dehydrogenase (NADP+): C0J00_03675.
* CO2 => HCO3-. HCO3- + H+ <=> CO2 + H2O (R10092, EC 4.2.1.1). Catalysed by carbonic anhydrase: C0J00_09485.
